2-deoxy-D-ribose 1-phosphate degradation in Dissulfurispira thermophila

Class: Carbohydrate degradation. Proteins placed by automatic annotation (unreviewed entries).

Sub-pathway: D-glyceraldehyde 3-phosphate and acetaldehyde from 2-deoxy-alpha-D-ribose 1-phosphate
Step 2 of 2: deoxyribose-phosphate aldolase (EC 4.1.2.4). Genes: deoC (JZK55_01510, A0A7G1GZ13)
  2-deoxy-D-ribose 5-phosphate = D-glyceraldehyde 3-phosphate + acetaldehyde [RHEA:12821]
